Pathway: Fructose and mannose metabolism - Streptococcus suivaginalis
KEGG pathway ssuv00051
Organism: Streptococcus suivaginalis (Prokaryotes > Bacteria > Bacilli > Streptococcus)
Derived from the reference map by orthology, which does not show that the pathway is active here.
Only part of this genome's gene assignments is listed here.
Class: Metabolism > Carbohydrate metabolism

[Reactions]
D-Fructose 6-phosphate <=> D-Mannose 6-phosphate. D-Mannose 6-phosphate <=> D-Fructose 6-phosphate (R00772, EC 5.3.1.8). Catalysed by mannose-6-phosphate isomerase: manA (PXH68_01595).
D-Fructose 6-phosphate => D-Fructose 1,6-bisphosphate. ATP + D-Fructose 6-phosphate <=> ADP + D-Fructose 1,6-bisphosphate (R00756, EC 2.7.1.11). Catalysed by 6-phosphofructokinase 1: pfkA (PXH68_03560).
D-Glyceraldehyde 3-phosphate <=> Glycerone phosphate (R01015, EC 5.3.1.1). Catalysed by triosephosphate isomerase (TIM): tpiA (PXH68_02805).
D-Fructose 1-phosphate => D-Fructose 1,6-bisphosphate. ATP + D-Fructose 1-phosphate <=> ADP + D-Fructose 1,6-bisphosphate (R13203, EC 2.7.1.56). Catalysed by 1-phosphofructokinase: pfkB (PXH68_04305).
D-Sorbitol => Sorbitol 6-phosphate. Protein N(pi)-phospho-L-histidine + D-Sorbitol <=> Protein histidine + Sorbitol 6-phosphate (R05820, EC 2.7.1.198). Catalysed by glucitol/sorbitol PTS system EIIA component: PXH68_08875; glucitol/sorbitol PTS system EIIB component: PXH68_08880.
